A KEGG organism pathway
Organism: Vespula pensylvanica (western yellowjacket) (Eukaryotes > Animals > Insects > Hymenoptera)
Projected from a reference pathway through KEGG orthologs, so not all of it need apply to this organism.

Interactions and regulation (reference wiring, genes placed by orthology)
  Key: -> activation, -| inhibition, => induced expression, =| repressed expression, --- binding, -+- dissociation, ..> indirect effect, -/- lost interaction, ... state change.
  mio group (mio, Nup44A, Wdr24, Wdr59, Sec13) -| Iml1/Nprl2/Nprl3
  Iml1/Nprl2/Nprl3 -| RagA-B
  RagA-B --- RagC-D
  gb/mnd --- CD98hc
  AMP -> AMPKalpha
  AMPKalpha -> the complex of Tsc1/gig + TBC1d7 (phosphorylation)
  AMPKalpha -| Tor (phosphorylation)
  the complex of Tsc1/gig + TBC1d7 -| Rheb
  Rheb -> Tor
  Tor --- Lst8; raptor; Tti1
  Tor -> CLIP-190; Lpin; 122631703 [RPS6KB]/122631888 [RPS6KB] (phosphorylation)
  Tor -| Atg1 (phosphorylation)
  122631703 [RPS6KB]/122631888 [RPS6KB] -> eIF4B; RpS6/122634573 [RP-S6e] (phosphorylation)
  the complex of Lkb1 + Mo25 -> AMPKalpha (phosphorylation)
  122633878 [SLC38A9] -> Lamtor1 group (Lamtor1, Lamtor2, Lamtor3, Lamtor4, Lamtor5)
  Lamtor1 group -> the complex of RagA-B + RagC-D
  the complex of RagA-B + RagC-D -> Tor
  Vha68-2 group (Vha68-2, Vha55, Vha44, Vha36-1, Vha26, Vha14-1, Vha13, VhaSFD, 122636224 [ATPeV1D]) -> Lamtor1 group
  122637724 [FNIP2] --- 122634102 [FLCN]
  the complex of 122634102 [FLCN] + 122637724 [FNIP2] -> the complex of RagA-B + RagC-D
  Skp2/122631319 [SKP2] -| RagA-B (ubiquitination)
  wg group (wg, Wnt10, 122630088 [WNT4], 122628840 [WNT5], 122630258 [WNT6], 122636737 [WNT7], 122632682 [WNT11]) -> the complex of fz group (fz, fz2, 122636235 [FZD4], 122637890 [FZD9_10]) + arr
  the complex of fz group + arr -> dsh
  dsh -| 122636747 [GSK3B]
  122636747 [GSK3B] -> the complex of Tsc1/gig + TBC1d7 (phosphorylation)
  fz group --- arr
  Pten -| Phosphatidylinositol-3,4,5-trisphosphate (phosphorylation)
  Phosphatidylinositol-3,4,5-trisphosphate -> Pdk1
  Pdk1 -> Akt (phosphorylation)
  Akt -> IKKbeta
  Akt -| the complex of Tsc1/gig + TBC1d7 (phosphorylation)
  IKKbeta -> Tor (phosphorylation)
  Tor --- rictor
  Tor -> Rho1; Pkc53E (phosphorylation)
  rictor --- Sin1
  122631481 [IGF1]/122634510 [INS] -> InR-2
  InR-2 -> drk; chico
  drk -> Sos
  Sos -> Ras85D
  Ras85D -> Raf
  Raf -> Dsor1 (phosphorylation)
  Dsor1 -> rl (phosphorylation)
  rl -> S6kII (phosphorylation)
  rl -| the complex of Tsc1/gig + TBC1d7 (phosphorylation)
  S6kII -| the complex of Tsc1/gig + TBC1d7 (phosphorylation)
  chico -> Pi3K92E/Pi3K21B (phosphorylation)
  Pi3K92E/Pi3K21B -> Phosphatidylinositol-3,4,5-trisphosphate
  Pi3K92E/Pi3K21B -> Tor (phosphorylation)
  122631703 [RPS6KB]/122631888 [RPS6KB] -| chico (phosphorylation)

Genes
  Tti1 (122627018): TELO2-interacting protein 1 homolog isoform X1 [K20403]
  Lkb1 (122627177): serine/threonine-protein kinase STK11 [K07298; EC 2.7.11.1]
  S6kII (122627414): ribosomal protein S6 kinase 2 beta isoform X1 [K04373; EC 2.7.11.1]
  Pi3K92E (122627520): phosphatidylinositol 4,5-bisphosphate 3-kinase catalytic subunit delta isoform [K00922; EC 2.7.1.153]
  rictor (122627652): rapamycin-insensitive companion of mTOR isoform X1 [K08267]
  CD98hc (122627729): neutral and basic amino acid transport protein rBAT isoform X1 [K06519]
  Tsc1 (122628175): hamartin isoform X1 [K07206]
  Sos (122628218): protein son of sevenless isoform X1 [K03099]
  Pdk1 (122628270): 3-phosphoinositide-dependent protein kinase 1 isoform X1 [K06276; EC 2.7.11.1]
  Lamtor3 (122628411): ragulator complex protein LAMTOR3-A [K04370]
  122628840: protein Wnt-5b-like isoform X1 [K00444]
  Sin1 (122629210): target of rapamycin complex 2 subunit MAPKAP1 [K20410]
  VhaSFD (122629515): V-type proton ATPase subunit H isoform X1 [K02144]
  Vha14-1 (122629589): V-type proton ATPase subunit F [K02151]
  Dsor1 (122629831): dual specificity mitogen-activated protein kinase kinase dSOR1 [K04368; EC 2.7.12.2]
  Pi3K21B (122629872): uncharacterized protein LOC122629872 isoform X1 [K02649]
  Nprl3 (122629941): GATOR complex protein NPRL3 isoform X1 [K20406]
  wg (122630066): protein wingless isoform X1 [K03209]
  TBC1d7 (122630079): TBC1 domain family member 7 [K20396]
  122630088: protein Wnt-1-like isoform X1 [K00408]
  drk (122630222): growth factor receptor-bound protein 2 [K04364]
  Wnt10 (122630257): protein Wnt-10b [K01357]
  122630258: protein Wnt-6-like isoform X1 [K00445]
  Sec13 (122630348): protein SEC13 homolog [K14004]
  RagA-B (122630475): ras-related GTP-binding protein A [K16185]
  fz (122630549): frizzled-2 isoform X1 [K02432]
  Skp2 (122631315): S-phase kinase-associated protein 2-like isoform X1 [K03875]
  122631319: S-phase kinase-associated protein 2-like [K03875]
  Lpin (122631370): phosphatidate phosphatase LPIN3 isoform X1 [K15728; EC 3.1.3.4]
  raptor (122631436): regulatory-associated protein of mTOR isoform X1 [K07204]
  122631481: insulin-like growth factor II [K05459]
  Iml1 (122631556): GATOR complex protein Iml1 isoform X1 [K20404]
  122631703: ribosomal protein S6 kinase beta-1-like [K04688; EC 2.7.11.1]
  Atg1 (122631770): serine/threonine-protein kinase unc-51 [K08269; EC 2.7.11.1]
  122631888: ribosomal protein S6 kinase beta-1-like [K04688; EC 2.7.11.1]
  122632021: eukaryotic translation initiation factor 4E type 2-like isoform X1 [K03259]
  Tor (122632060): serine/threonine-protein kinase mTOR [K07203; EC 2.7.11.1]
  Wdr24 (122632084): GATOR complex protein WDR24 isoform X1 [K20408]
  Rheb (122632427): GTP-binding protein Rheb homolog [K07208]
  mio (122632476): GATOR complex protein MIOS [K20407]
  122632682: protein Wnt-11b-1-like [K01384]
  arr (122632880): low-density lipoprotein receptor-related protein 6 [K03068]
  Rho1 (122632911): ras-like GTP-binding protein Rho1 isoform X1 [K04513]
  Vha13 (122633122): V-type proton ATPase subunit G [K02152]
  Pten (122633266): phosphatidylinositol 3,4,5-trisphosphate 3-phosphatase and dual-specificity protein phosphatase PTEN isoform X1 [K01110; EC 3.1.3.16, 3.1.3.48, 3.1.3.67]
  Mo25 (122633288): protein Mo25 isoform X1 [K08272]
  Raf (122633361): raf homolog serine/threonine-protein kinase Raf [K04365; EC 2.7.11.1]
  gb (122633549): Y+L amino acid transporter 2 [K13780]
  Vha36-1 (122633613): V-type proton ATPase subunit D [K02149]
  CLIP-190 (122633650): restin homolog isoform X1 [K10421]
  rl (122633651): mitogen-activated protein kinase 1 [K04371; EC 2.7.11.24]
  IKKbeta (122633754): inhibitor of nuclear factor kappa-B kinase subunit alpha-like isoform X1 [K04467; EC 2.7.11.10]
  122633878: sodium-coupled neutral amino acid transporter 9-like isoform X1 [K14995]
  Lamtor1 (122633925): ragulator complex protein LAMTOR1 isoform X1 [K20397]
  eIF4B (122634060): eukaryotic translation initiation factor 4B isoform X1 [K03258]
  122634102: folliculin [K09594]
  fz2 (122634239): frizzled-2-like isoform X1 [K02375]
  eIF4E4 (122634471): eukaryotic translation initiation factor 4E-1A-like [K03259]
  Lamtor4 (122634495): ragulator complex protein LAMTOR4 homolog [K20399]
  122634510: LIRP-like [K04526]
  122634573: 40S ribosomal protein S6-like [K02991]
  Lst8 (122634739): target of rapamycin complex subunit lst8 [K08266]
  RpS6 (122634765): 40S ribosomal protein S6-like [K02991]
  gig (122634969): tuberin isoform X1 [K07207]
  mnd (122635487): Y+L amino acid transporter 2 [K13780]
  Wdr59 (122635982): GATOR complex protein WDR59 isoform X1 [K20409]
  Lamtor5 (122636085): uncharacterized protein LOC122636085 isoform X1 [K16344]
  Vha44 (122636092): V-type proton ATPase subunit C isoform X1 [K02148]
  Vha55 (122636121): V-type proton ATPase subunit B [K02147]
  122636224: probable V-type proton ATPase subunit D 2 isoform X1 [K02149]
  122636235: frizzled-4 isoform X1 [K02354]
  Akt (122636290): RAC serine/threonine-protein kinase-like [K04456; EC 2.7.11.1]
  Lamtor2 (122636520): ragulator complex protein LAMTOR2 [K20398]
  InR-2 (122636656): insulin-like receptor isoform X1 [K04527; EC 2.7.10.1]
  122636737: protein Wnt-7b-like isoform X1 [K00572]
  122636747: glycogen synthase kinase-3 beta isoform X1 [K03083; EC 2.7.11.26]
  Nup44A (122636813): nucleoporin SEH1-A isoform X1 [K14299]
  Nprl2 (122636890): GATOR complex protein NPRL2 isoform X1 [K20405]
  RagC-D (122637018): ras-related GTP-binding protein C [K16186]
  Pkc53E (122637114): protein kinase C, brain isozyme isoform X1 [K02677; EC 2.7.11.13]
  Vha26 (122637573): V-type proton ATPase subunit E [K02150]
  chico (122637625): insulin receptor substrate 1 isoform X1 [K16172]
  122637724: folliculin-interacting protein 2 isoform X1 [K20401]
  AMPKalpha (122637772): 5'-AMP-activated protein kinase catalytic subunit alpha-2 [K07198; EC 2.7.11.31]
  122637890: frizzled-9-like isoform X1 [K02842]
  Ras85D (122638089): ras-like protein 1 [K07827]
  dsh (122638206): segment polarity protein dishevelled homolog DVL-3 isoform X1 [K02353]
  Vha68-2 (122638207): V-type proton ATPase catalytic subunit A [K02145; EC 7.1.2.2]

This pathway is mTOR signaling pathway - Vespula pensylvanica (western yellowjacket).
KEGG pathway vps04150
Class: Environmental Information Processing > Signal transduction
